Hexose metabolism in Geodermatophilus africanus

Class: Carbohydrate metabolism. Proteins placed by automatic annotation (unreviewed entries).

Member: aldose 1-epimerase (EC 5.1.3.3). Genes: SAMN05660209_04342 (A0A1H3PKH5)
  alpha-D-glucose = beta-D-glucose [RHEA:10264]
